Pathway: Base excision repair - Culicoides brevitarsis
KEGG pathway cbri03410
Organism: Culicoides brevitarsis (Eukaryotes > Animals > Insects > Diptera)
Derived from the reference map by orthology, which does not show that the pathway is active here.
Class: Genetic Information Processing > Replication and repair

[Genes]
  Ogg1 (134827682): N-glycosylase/DNA lyase [K03660; EC 3.2.2.-, 4.2.99.18]
  Nthl1 (134837998): endonuclease III-like protein 1 isoform X1 [K10773; EC 3.2.2.-, 4.2.99.18]
  Smug (134832813): single-strand selective monofunctional uracil DNA glycosylase [K10800; EC 3.2.2.-]
  Tdg (134833611): uncharacterized protein LOC134833611 [K20813; EC 3.2.2.29]
  134831583: recombination repair protein 1-like [K10771; EC 3.1.11.2]
  134836670: DNA-(apurinic or apyrimidinic site) endonuclease-like [K10771; EC 3.1.11.2]
  PNKP (134837999): uncharacterized protein F21D5.5 [K08073; EC 3.1.3.32, 2.7.1.78]
  gkt (134830506): probable tyrosyl-DNA phosphodiesterase [K10862; EC 3.1.4.-]
  134833039: high mobility group protein DSP1-like isoform X1 [K10802]
  Parp1 (134832836): poly [ADP-ribose] polymerase isoform X1 [K24070; EC 2.4.2.30]
  134828421: poly(ADP-ribose) glycohydrolase-like [K07759; EC 3.2.1.143]
  134837102: uncharacterized protein LOC134837102 [K07759; EC 3.2.1.143]
  134831608: ADP-ribosylhydrolase ARH3-like [K11687; EC 3.2.1.143]
  134836310: ADP-ribosylhydrolase ARH3-like [K11687; EC 3.2.1.143]
  Aptx (134833947): aprataxin [K10863; EC 3.6.1.70, 3.6.1.71, 3.6.1.72]
  XRCC1 (134837880): DNA repair protein XRCC1 [K10803]
  tam (134828877): DNA polymerase subunit gamma-1, mitochondrial [K02332; EC 2.7.7.7]
  PolD1 (134827540): DNA polymerase delta catalytic subunit [K02327; EC 2.7.7.7]
  PolD2 (134830291): DNA polymerase delta subunit 2 [K02328]
  134834857: uncharacterized protein LOC134834857 isoform X1 [K03504]
  DNApol-epsilon255 (134833070): DNA polymerase epsilon catalytic subunit 1 [K02324; EC 2.7.7.7]
  DNApol-epsilon58 (134834950): DNA polymerase epsilon subunit 2 [K02325; EC 2.7.7.7]
  Chrac-14 (134831321): DNA polymerase epsilon subunit 3 [K02326; EC 2.7.7.7]
  PolE4 (134832175): DNA polymerase epsilon subunit 4 [K03506; EC 2.7.7.7]
  PCNA (134832684): proliferating cell nuclear antigen [K04802]
  Gnf1 (134827658): replication factor [K10754]
